Chromatin organisation > chromatin structure > DNA wrapping > histone (H3)
Eucalyptus grandis, MapMan bin assignment (PLAZA 5.0)

Identifier: 12.1.1.3
Parent bin: Chromatin organisation > chromatin structure > DNA wrapping

Genes assigned to this bin (5):
LOC104418318, LOC104421551, LOC104422497, LOC104433822, LOC104448814
